A KEGG organism pathway
Organism: Shewanella maritima (Prokaryotes > Bacteria > other Gammaproteobacteria > Shewanella)
The steps and any description are KEGG's general ones. This genome's genes are matched to them by orthology.

[Genes]
- htpG (EXU30_17705): molecular chaperone HtpG [K04079]
- EXU30_04470: tRNA-Met [K14230]
- EXU30_05470: tRNA-Met [K14230]
- EXU30_06085: tRNA-Met [K14230]
- EXU30_06105: tRNA-Met [K14230]
- EXU30_16575: tRNA-Met [K14230]
- EXU30_16580: tRNA-Met [K14230]
- EXU30_16585: tRNA-Met [K14230]
- dnaK (EXU30_05550): molecular chaperone DnaK [K04043]
- groL (EXU30_08435): chaperonin GroEL [K04077; EC 5.6.1.7]

The pathway described above: Integrated stress response (ISR) signaling pathway - Shewanella maritima
KEGG pathway smai04156
Class: Cellular Processes > Cell growth and death
